Transport, extracellular in Porphyromonas bennonis DSM 23058 JCM 16335
Subsystem of EMBL GEMs Porphyromonas bennonis DSM 23058 JCM 16335, a genome-scale metabolic model of Porphyromonas bennonis DSM 23058 JCM 16335. It holds 36 reactions and 7 genes.
The model file names no subsystems; reactions are grouped by the subsystem or pathway that their identifiers have in BiGG, VMH, KEGG or MetaCyc, so a group may be only a fragment of its pathway.

reaction | equation | compartment | EC | gene rule | PMID
ACALDt: Acetaldehyde reversible transport | Acetaldehyde [extracellular space] <=> Acetaldehyde [cytosol] | several | - | none (spontaneous) | -
ARGt5r: ARGtiDF | L-Arginine [extracellular space] <=> L-Arginine [cytosol] | several | - | - | -
ASPt2_3: L-asparate transport via proton symport (3 H) | L-Aspartate [extracellular space] + 3 H+ [extracellular space] => L-Aspartate [cytosol] + 3 H+ [cytosol] | several | - | WP_018107449.1 | -
BZt: Benzoate transport (diffusion) | Benzoate [extracellular space] <=> Benzoate [cytosol] | several | - | none (spontaneous) | -
CHLt2: Choline transport via proton symport | Choline [extracellular space] + H+ [extracellular space] <=> Choline [cytosol] + H+ [cytosol] | several | - | - | -
CO2t: CO2 transporter via diffusion | CO2 [extracellular space] <=> CO2 [cytosol] | several | - | none (spontaneous) | -
DADNt2: Deoxyadenosine transport in via proton symport | Deoxyadenosine [extracellular space] + H+ [extracellular space] => Deoxyadenosine [cytosol] + H+ [cytosol] | several | - | WP_018107815.1 | -
DCYTt2: Deoxycytidine transport in via proton symport | Deoxycytidine [extracellular space] + H+ [extracellular space] => Deoxycytidine [cytosol] + H+ [cytosol] | several | - | WP_018107815.1 | -
DGSNt2: Deoxyguanosine transport in via proton symport | Deoxyguanosine [extracellular space] + H+ [extracellular space] => Deoxyguanosine [cytosol] + H+ [cytosol] | several | - | WP_018107815.1 | -
DINSt2: Deoxyinosine transport in via proton symport | Deoxyinosine [extracellular space] + H+ [extracellular space] => Deoxyinosine [cytosol] + H+ [cytosol] | several | - | WP_018107815.1 | -
D_LACt2: D lactate transport via proton symport | H+ [extracellular space] + D-Lactate [extracellular space] <=> H+ [cytosol] + D-Lactate [cytosol] | several | - | - | -
DURIt2: Deoxyuridine transport in via proton symport | Deoxyuridine [extracellular space] + H+ [extracellular space] => Deoxyuridine [cytosol] + H+ [cytosol] | several | - | WP_018107815.1 | -
ETHAt: Ethanolamine transport via diffusion  extracellular | Ethanolamine [extracellular space] <=> Ethanolamine [cytosol] | several | - | - | -
FUMt2_3: Fumarate transport via proton symport (3 H) | Fumarate [extracellular space] + 3 H+ [extracellular space] => Fumarate [cytosol] + 3 H+ [cytosol] | several | - | WP_018107449.1 | -
GAM6Pt: D glucosamine 6 phosphate reversible uniport | D-Glucosamine 6-phosphate [extracellular space] <=> D-Glucosamine 6-phosphate [cytosol] | several | - | - | -
GLCt2: D-glucose transport in via proton symport | D-Glucose [extracellular space] + H+ [extracellular space] => D-Glucose [cytosol] + H+ [cytosol] | several | - | WP_018107866.1 | -
GLYALDt: Glyceraldehyde facilitated diffusion | D-Glyceraldehyde [extracellular space] <=> D-Glyceraldehyde [cytosol] | several | - | - | -
GLYCLTt2r: Glycolate transport via proton symport, reversible | Glycolate [extracellular space] + H+ [extracellular space] <=> Glycolate [cytosol] + H+ [cytosol] | several | - | - | -
GSNt2: Guanosine transport in via proton symport | Guanosine [extracellular space] + H+ [extracellular space] => Guanosine [cytosol] + H+ [cytosol] | several | - | WP_018107815.1 | -
H2Ot: H2O transport via diffusion | H2O [extracellular space] <=> H2O [cytosol] | several | - | none (spontaneous) | -
H2St | Hydrogen sulfide [extracellular space] <=> Hydrogen sulfide [cytosol] | several | - | none (spontaneous) | -
INDOLEt2r: Indole transport via proton symport, reversible | H+ [extracellular space] + Indole [extracellular space] <=> H+ [cytosol] + Indole [cytosol] | several | - | - | -
Kt2r: Potassium reversible transport  via proton symport | H+ [extracellular space] + Potassium [extracellular space] => H+ [cytosol] + Potassium [cytosol] | several | - | WP_018107157.1 | -
LCTSt: Lactose transport via proton symport | H+ [extracellular space] + Lactose [extracellular space] <=> H+ [cytosol] + Lactose [cytosol] | several | - | - | -
MALt2_3: Malate transport via proton symport (3 H) | 3 H+ [extracellular space] + L-Malate [extracellular space] => 3 H+ [cytosol] + L-Malate [cytosol] | several | - | WP_018107449.1 | -
NAt3_1: Sodium proton antiporter  HNA is 11 | Sodium [cytosol] + H+ [extracellular space] => H+ [cytosol] + Sodium [extracellular space] | several | - | WP_018107675.1 or WP_026170501.1 | -
NH4t: Ammonia reversible transport | Ammonium [extracellular space] <=> Ammonium [cytosol] | several | - | none (spontaneous) | -
O2t: O2 transport  diffusion | O2 [extracellular space] <=> O2 [cytosol] | several | - | none (spontaneous) | -
PYDXNtr: Pyridoxine transport via diffusion | Pyridoxine [extracellular space] <=> Pyridoxine [cytosol] | several | - | - | -
SO4t4_2: SO4t4 2 | 2 Sodium [extracellular space] + Sulfate [extracellular space] => 2 Sodium [cytosol] + Sulfate [cytosol] | several | - | WP_018106475.1 | -
SPMDt3: Spermidine transport out via proton antiport | Spermidine [cytosol] + H+ [extracellular space] => H+ [cytosol] + Spermidine [extracellular space] | several | - | - | -
SUCCt2_3: Succintate transport via proton symport (3 H) | 3 H+ [extracellular space] + Succinate [extracellular space] => 3 H+ [cytosol] + Succinate [cytosol] | several | - | WP_018107449.1 | -
SUCCt2r: Succinate transport via proton symport | H+ [extracellular space] + Succinate [extracellular space] <=> H+ [cytosol] + Succinate [cytosol] | several | - | WP_018107449.1 | -
THMt2: Thiamine transport in via proton symport | H+ [extracellular space] + Thiamin [extracellular space] => H+ [cytosol] + Thiamin [cytosol] | several | - | - | -
URIt2: Uridine transport in via proton symport | H+ [extracellular space] + Uridine [extracellular space] => H+ [cytosol] + Uridine [cytosol] | several | - | WP_018107815.1 | -
XTSNt2: Xanthosine transport in via proton symport | H+ [extracellular space] + Xanthosine [extracellular space] <=> H+ [cytosol] + Xanthosine [cytosol] | several | - | WP_018107815.1 | -